Protein folding

Organism: Dictyostelium discoideum
Source: Reactome R-DDI-391251; GO: 'de novo' post-translational protein folding (GO:0051084)

Inferred computationally, by protein orthology, from the curated human pathway; names of forms and residue numbers follow that pathway's proteins.

Part of: Metabolism of proteins
Child pathways:
- Chaperonin-mediated protein folding

References, PMID: 18395510, 15459659, 15519848

Members (sub-pathways included) (13): DDB_G0269736, cct2, cct3, cct4, cct5, cct6, cct7, cct8, gpbA, sgkA, sgkB, sgkC, tcp1